A KEGG organism pathway
Organism: Antarcticibacterium arcticum (Prokaryotes > Bacteria > Bacteroidota > Antarcticibacterium)
Projected from a reference pathway through KEGG orthologs, so not all of it need apply to this organism.

## Reactions
L-Methionine => S-Adenosyl-L-methionine. Orthophosphate + Diphosphate + S-Adenosyl-L-methionine <=> ATP + L-Methionine + H2O (R00177, EC 2.5.1.6). Catalysed by S-adenosylmethionine synthetase: FK178_09370.
cis-beta-D-Glucosyl-2-hydroxycinnamate => cis-2-Hydroxycinnamate. cis-beta-D-Glucosyl-2-hydroxycinnamate + H2O <=> cis-2-Hydroxycinnamate + D-Glucose (R04998, EC 3.2.1.21). Catalysed by beta-glucosidase: FK178_13190, bglX (FK178_13195).

This pathway is Biosynthesis of various plant secondary metabolites - Antarcticibacterium arcticum.
KEGG pathway anp00999
Class: Metabolism > Biosynthesis of other secondary metabolites
